Histidine metabolism in Halomonas shengliensis CGMCC 1 6444
Subsystem of EMBL GEMs Halomonas shengliensis CGMCC 1 6444, a genome-scale metabolic model of Halomonas shengliensis CGMCC 1 6444. It holds 10 reactions and 13 genes.
The model file names no subsystems; reactions are grouped by the subsystem or pathway that their identifiers have in BiGG, VMH, KEGG or MetaCyc, so a group may be only a fragment of its pathway.

- ATP + Alpha-D-Ribose 5-phosphate <-> AMP + H+ + 5-Phospho-alpha-D-ribose 1-diphosphate in the cytosol. Phosphoribosylpyrophosphate synthetase (EC 2.7.6.1), encoded by WP_089679840.1 or WP_089681068.1.
- ATP + 5-Phospho-alpha-D-ribose 1-diphosphate -> Diphosphate + 1-(5-Phosphoribosyl)-ATP in the cytosol. ATP phosphoribosyltransferase (EC 2.4.2.17), encoded by WP_023005931.1.
- H2O + 1-(5-Phosphoribosyl)-ATP -> H+ + Diphosphate + 1-(5-Phosphoribosyl)-AMP in the cytosol. Phosphoribosyl-ATP pyrophosphatase (EC 3.6.1.31), encoded by WP_089676977.1.
- H2O + 1-(5-Phosphoribosyl)-AMP -> 1-(5-Phosphoribosyl)-5-[(5-phosphoribosylamino)methylideneamino]imidazole-4-carboxamide in the cytosol. Phosphoribosyl-AMP cyclohydrolase (EC 3.5.4.19), encoded by WP_089677523.1.
- 1-(5-Phosphoribosyl)-5-[(5-phosphoribosylamino)methylideneamino]imidazole-4-carboxamide <-> 5-[(5-phospho-1-deoxyribulos-1-ylamino)methylideneamino]-1-(5-phosphoribosyl)imidazole-4-carboxamide in the cytosol. 1-(5-phosphoribosyl)-5-[(5-phosphoribosylamino)methylideneamino)imidazole-4-carboxamide isomerase (EC 5.3.1.16), encoded by WP_089679608.1.
- L-Glutamine + 5-[(5-phospho-1-deoxyribulos-1-ylamino)methylideneamino]-1-(5-phosphoribosyl)imidazole-4-carboxamide -> 5-Amino-1-(5-Phospho-D-ribosyl)imidazole-4-carboxamide + D-erythro-1-(Imidazol-4-yl)glycerol 3-phosphate + L-Glutamate + H+ in the cytosol. Imidazole-glycerol-3-phosphate synthase (EC 4.1.3.-), encoded by WP_089679606.1 and WP_089679610.1.
- D-erythro-1-(Imidazol-4-yl)glycerol 3-phosphate -> H2O + 3-(Imidazol-4-yl)-2-oxopropyl phosphate in the cytosol. Imidazoleglycerol-phosphate dehydratase (EC 4.2.1.19), encoded by WP_089679604.1.
- L-Glutamate + 3-(Imidazol-4-yl)-2-oxopropyl phosphate -> 2-Oxoglutarate + L-Histidinol phosphate in the cytosol. Histidinol-phosphate transaminase (EC 2.6.1.9), encoded by WP_089679621.1.
- H2O + L-Histidinol phosphate -> L-Histidinol + Phosphate in the cytosol. Histidinol-phosphatase (EC 3.1.3.15), encoded by WP_089677316.1 or WP_089677466.1.
- H2O + L-Histidinol + 2 NAD+ -> 3 H+ + L-Histidine + 2 NADH in the cytosol. Histidinol dehydrogenase (EC 1.1.1.23), encoded by WP_089679752.1.

Genes: WP_023005931.1, WP_089679752.1, WP_089677316.1, WP_089677466.1, WP_089679621.1, WP_089679606.1, WP_089679610.1, WP_089679604.1, WP_089677523.1, WP_089676977.1, WP_089679608.1, WP_089679840.1, WP_089681068.1